Amino acids and related molecules in Mycobacterium chubuense NBB4
Subsystem of EMBL GEMs Mycobacterium chubuense NBB4, a genome-scale metabolic model of Mycobacterium chubuense NBB4. It holds 5 reactions and 3 genes.
The model file names no subsystems; reactions are grouped by the subsystem or pathway that their identifiers have in BiGG, VMH, KEGG or MetaCyc, so a group may be only a fragment of its pathway.

1. Ornithine carbamoyltransferase (OCBT_1), EC 2.1.3.3
   Carbamoyl phosphate + L Ornithine <=> L-Citrulline + H+ + Phosphate  (cytosol)

2. Ornithine transaminase (ORNTA_1), EC 2.6.1.13
   2-Oxoglutarate + L Ornithine => L-Glutamate + L-Glutamate 5-semialdehyde  (cytosol)
   Genes: WP_051053432.1

3. Tryptophanase  L cysteine (TRPAS1), EC 4.4.1.1, 4.4.1.28, 4.4.1.8
   L-Cysteine + H2O => H+ + Hydrogen sulfide + Ammonium + Pyruvate  (cytosol)
   Genes: WP_014815128.1

4. L methionine R oxide reductase  trdrd (METSR_R1)
   Reduced thioredoxin + L methionine R oxide => H2O + L-Methionine + Oxidized thioredoxin  (cytosol)
   Genes: WP_014818207.1

5. L methionine R oxide  H2O2 (METSR_R2)
   Hydrogen peroxide + L-Methionine => H2O + L methionine R oxide  (cytosol)
   Genes: WP_014818207.1

Genes: WP_014818207.1, WP_051053432.1, WP_014815128.1